Pathway: Tryptophan metabolism - Mycobacterium marinum M
KEGG pathway mmi00380
Organism: Mycobacterium marinum M (Prokaryotes > Bacteria > Actinomycetota > Mycobacterium)
Derived from the reference map by orthology, which does not show that the pathway is active here.
Class: Metabolism > Amino acid metabolism

[Reactions]
* 3-Hydroxyanthranilate => Cinnavalininate. 2 3-Hydroxyanthranilate + 4 Oxygen <=> Cinnavalininate + 2 Superoxide + 2 Hydrogen peroxide + 2 H+ (R02670, EC 1.11.1.21, 1.11.1.6). Catalysed by catalase: MMAR_2060, katE (MMAR_5217); catalase-peroxidase: katG (MMAR_2914).
* Indole-3-acetaldehyde => Indole-3-acetate. Indole-3-acetaldehyde + NAD+ + H2O <=> Indole-3-acetate + NADH + H+ (R02678, EC 1.2.1.3). Catalysed by aldehyde dehydrogenase (NAD+): MMAR_0359, MMAR_0472, MMAR_2875, MMAR_3965, aldA_1 (MMAR_4246), aldA_2 (MMAR_4322), MMAR_4714, aldA (MMAR_4928).
* (Indol-3-yl)acetamide => Indole-3-acetate. (Indol-3-yl)acetamide + H2O <=> Indole-3-acetate + Ammonia (R03096, EC 3.5.1.4). Catalysed by amidase: gatA_1 (MMAR_0937), amiD (MMAR_0984), amiC (MMAR_1821), MMAR_2765, amiC_1 (MMAR_3565), amiA2 (MMAR_3673), amiB2 (MMAR_4176), amiC_2 (MMAR_4954).
* 3-Hydroxykynurenamine => 4,8-Dihydroxyquinoline. 3-Hydroxykynurenamine + Oxygen <=> 4,8-Dihydroxyquinoline + Ammonia + Hydrogen peroxide (R04907, EC 1.4.3.4). Catalysed by monoamine oxidase: aofH (MMAR_1389), aofH_1 (MMAR_3362).
* 2-Oxoadipate => Glutaryl-CoA. 2-Oxoadipate + CoA + NAD+ <=> Glutaryl-CoA + CO2 + NADH + H+ (R01933, EC 1.2.1.-). Catalysed by dihydrolipoyl dehydrogenase: lpd (MMAR_0785).
* Glutaryl-CoA => Crotonoyl-CoA. Glutaryl-CoA + Electron-transferring flavoprotein <=> Crotonoyl-CoA + Reduced electron-transferring flavoprotein + CO2 (R02488, EC 1.3.8.6). Catalysed by glutaryl-CoA dehydrogenase: fadE7 (MMAR_0698).
* Crotonoyl-CoA => (S)-3-Hydroxybutanoyl-CoA. (S)-3-Hydroxybutanoyl-CoA <=> Crotonoyl-CoA + H2O (R03026, EC 4.2.1.17). Catalysed by enoyl-CoA hydratase: echA17 (MMAR_1662), echA12 (MMAR_2278), echA8 (MMAR_4396); 3-hydroxyacyl-CoA dehydrogenase / enoyl-CoA hydratase / 3-hydroxybutyryl-CoA epimerase: fadB (MMAR_4676).
* (S)-3-Hydroxybutanoyl-CoA => Acetoacetyl-CoA. (S)-3-Hydroxybutanoyl-CoA + NAD+ <=> Acetoacetyl-CoA + NADH + H+ (R01975, EC 1.1.1.35). Catalysed by 3-hydroxyacyl-CoA dehydrogenase / enoyl-CoA hydratase / 3-hydroxybutyryl-CoA epimerase: fadB.
* Acetoacetyl-CoA => Acetyl-CoA. 2 Acetyl-CoA <=> CoA + Acetoacetyl-CoA (R00238, EC 2.3.1.9). Catalysed by acetyl-CoA C-acetyltransferase: fadA2 (MMAR_0504), MMAR_2746, MMAR_4032, fadA4 (MMAR_4075), fadA3 (MMAR_4393), MMAR_4547, MMAR_4613, fadA (MMAR_4677), MMAR_4788, ltp3 (MMAR_5008).
* 5-Hydroxykynurenamine => 4,6-Dihydroxyquinoline. 5-Hydroxykynurenamine + H2O + Oxygen <=> 4,6-Dihydroxyquinoline + Ammonia + Hydrogen peroxide + H2O (R04908, EC 1.4.3.4). Catalysed by monoamine oxidase: aofH, aofH_1.
* Serotonin => 5-Hydroxyindoleacetaldehyde. Serotonin + H2O + Oxygen <=> 5-Hydroxyindoleacetaldehyde + Ammonia + Hydrogen peroxide (R02908, EC 1.4.3.4). Catalysed by monoamine oxidase: aofH, aofH_1.
* 5-Hydroxyindoleacetaldehyde => 5-Hydroxyindoleacetate. 5-Hydroxyindoleacetaldehyde + NAD+ + H2O <=> 5-Hydroxyindoleacetate + H+ + NADH (R04903, EC 1.2.1.3). Catalysed by aldehyde dehydrogenase (NAD+): MMAR_0359, MMAR_0472, MMAR_2875, MMAR_3965, aldA_1, aldA_2, MMAR_4714, aldA.
* Tryptamine => Indole-3-acetaldehyde. Tryptamine + H2O + Oxygen <=> Indole-3-acetaldehyde + Ammonia + Hydrogen peroxide (R02173, EC 1.4.3.4). Catalysed by monoamine oxidase: aofH, aofH_1.
